Steroid biosynthesis in Nicator chloris

Class: Lipid metabolism. Proteins placed by automatic annotation (unreviewed entries).

Other members. Genes: Cyp17a1 (NICCHL_R07709, A0A852HRG7)
